Organism: Gossypium hirsutum
Source: MapMan bin assignment (PLAZA 5.0)

Genes assigned to this bin (4):
Gohir.A12G096500 Gohir.A13G167950 Gohir.D11G020200 Gohir.D12G099300

MapMan bin: Cytoskeleton organisation > microfilament network > actin polymerisation > Arp2/3 actin polymerization initiation complex > component ArpC5
Identifier: 20.2.2.1.7
Parent bin: Cytoskeleton organisation > microfilament network > actin polymerisation > Arp2/3 actin polymerization initiation complex
